# Carbohydrate metabolism > nucleotide sugar biosynthesis > UDP-D-xylose biosynthesis

Organism: Beta vulgaris subsp. vulgaris
Source: MapMan bin assignment (MapMan store resource 534)

Carbohydrate metabolism > nucleotide sugar biosynthesis > UDP-D-xylose biosynthesis > UDP-D-glucuronic acid decarboxylase (3):
bv7_162730_masi bv7_174270_huww bv7_164820_gyqi

Carbohydrate metabolism > nucleotide sugar biosynthesis > UDP-D-xylose biosynthesis > UDP-D-apiose / UPD-D-xylose synthetase (1):
- bv9_210810_mcrk

Identifier: 3.13.5
Parent bin: Carbohydrate metabolism > nucleotide sugar biosynthesis
Child terms with annotated genes: Carbohydrate metabolism > nucleotide sugar biosynthesis > UDP-D-xylose biosynthesis > UDP-D-glucuronic acid decarboxylase (3); Carbohydrate metabolism > nucleotide sugar biosynthesis > UDP-D-xylose biosynthesis > UDP-D-apiose / UPD-D-xylose synthetase (1)
